# Pertussis - Petaurus breviceps papuanus (sugar glider)
KEGG pathway pbrv05133
Organism: Petaurus breviceps papuanus (sugar glider) (Eukaryotes > Animals > Mammals > other Metatheria)
The steps and any description are KEGG's general ones. This genome's genes are matched to them by orthology.
Class: Human Diseases > Infectious disease: bacterial

Pertussis, also known as whooping cough, is an acute respiratory infectious disease caused by a bacteria called Bordetella Pertussis. The characteristic symptoms are paroxysmal cough, inspiratory wheezing and post-tussive vomiting. Following the inhalation of respiratory secretions from an infected individual, bacteria enter the upper respiratory tract and adhere to epithelial cells. Several adhesion factors have been implicated: the filamentous hemagglutinin (FHA), fimbriae, and pertactin (Prn). Pertussis toxin (Ptx) and adenylate cyclase toxin (ACT) have been identified so far as major protein toxins of B. pertussis. PTX is a hexameric AB5-type exotoxin. Catalytic A subunit catalyzes the ADP-ribosylation of the Gi subunits of the heterotrimeric G protein, then inhibits multiple downstream pathways. ACT is able to penetrate the cytoplasmic membrane of host cells and becomes activated through the cleavage and the binding of calmodulin (CaM). Activated ACT converts ATP to cyclic AMP and subverts cellular signaling pathways.

Interactions and regulation (reference wiring, genes placed by orthology)
- ATP is linked to RHOA/138169606 [RHOA] (relation type not given).
- RHOA/138169606 [RHOA] indirectly activates CFL1/CFL2.
- Potassium cation is linked to the complex of 138172922 [NLRP3] + 138158902 [PYCARD]/138158903 [PYCARD] (relation type not given).
- The complex of 138172922 [NLRP3] + 138158902 [PYCARD]/138158903 [PYCARD] activates IL1B.
- 3',5'-Cyclic AMP is linked to MAPK14 group (MAPK14, MAPK13, MAPK11, MAPK12) and MAPK3/MAPK1 (relation type not given).
- MAPK14 group activates FOS by phosphorylation.
- MAPK3/MAPK1 activates FOS by phosphorylation.
- SERPING1 inhibits the complex of C1R + C1S + C1QC.
- The complex of C1R + C1S + C1QC activates the complex of 138149984 [C4] + C2.
- The complex of 138149984 [C4] + C2 indirectly activates C3 and C5.
- C4BPA inhibits 138149984 [C4].
- IRF1 induces expression of IL12A/IL12B.
- IRF8 induces expression of IL12A/IL12B.
- TLR4 activates the complex of MYD88 + TIRAP and TICAM2.
- TLR4 indirectly activates MAPK3/MAPK1 and GNAI3 group (GNAI3, GNAI2, 138175881 [GNAI], 138176031 [GNAI]) by phosphorylation.
- TICAM2 activates TICAM1.
- TICAM1 indirectly activates IRF3.
- GNAI3 group indirectly activates MAPK14 group, MAPK8/MAPK9/MAPK10 and MAPK3/MAPK1 by phosphorylation.
- MAPK8/MAPK9/MAPK10 activates FOS by phosphorylation.
- MYD88 activates the complex of IRAK1 + IRAK4.
- The complex of IRAK1 + IRAK4 activates TRAF6.
- TRAF6 indirectly activates MAPK14 group and MAPK8/MAPK9/MAPK10 by phosphorylation.
- TRAF6 indirectly activates NFKB1/RELA.
- NOD1 indirectly activates IL1A/IL1B.
- IL1A/IL1B indirectly activates NOS2.

Genes
- C1R (138171965): complement component 1, r subcomponent [K01330; EC 3.4.21.41]
- C1S (138171967): complement component 1, s subcomponent [K01331; EC 3.4.21.42]
- C2 (138149989): complement component 2 [K01332; EC 3.4.21.43]
- CALM2 (138148815): calmodulin [K02183]
- CALML6 (138153900): calmodulin [K02183]
- CALM1 (138159680): calmodulin [K02183]
- CALM3 (138161973): calmodulin [K02183]
- 138165891: calmodulin [K02183]
- 138169057: calmodulin [K02183]
- CALML4 (138169090): calmodulin [K02183]
- CASP3 (138167346): caspase 3 [K02187; EC 3.4.22.56]
- 138167367: caspase 3 [K02187; EC 3.4.22.56]
- NFKB1 (138165627): nuclear factor NF-kappa-B p105 subunit [K02580]
- TNF (138150294): tumor necrosis factor superfamily, member 2 [K03156]
- TRAF6 (138163841): TNF receptor-associated factor 6 [K03175; EC 2.3.2.27]
- C1QC (138154210): complement C1q subcomponent subunit C [K03988]
- 138149984: complement component 4 [K03989]
- C3 (138157361): complement component 3 [K03990]
- C5 (138150382): complement component 5 [K03994]
- SERPING1 (138176796): C1 inhibitor [K04001]
- C4BPA (138151213): complement component 4 binding protein alpha [K04002]
- MAPK3 (138142603): (RefSeq) mitogen-activated protein kinase 3 isoform X1 [K04371; EC 2.7.11.24]
- MAPK1 (138171419): (RefSeq) mitogen-activated protein kinase 1 [K04371; EC 2.7.11.24]
- FOS (138164434): proto-oncogene protein c-fos [K04379]
- IL1A (138160793): interleukin 1 alpha [K04383]
- CD14 (138174161): monocyte differentiation antigen CD14 [K04391]
- CASP7 (138169501): caspase 7 [K04397; EC 3.4.22.60]
- MAPK8 (138145585): (RefSeq) mitogen-activated protein kinase 8 isoform X1 [K04440; EC 2.7.11.24]
- MAPK9 (138153422): (RefSeq) mitogen-activated protein kinase 9 isoform X1 [K04440; EC 2.7.11.24]
- MAPK10 (138165197): (RefSeq) mitogen-activated protein kinase 10 isoform X1 [K04440; EC 2.7.11.24]
- MAPK14 (138150120): (RefSeq) mitogen-activated protein kinase 14 isoform X1 [K04441; EC 2.7.11.24]
- MAPK13 (138150124): (RefSeq) mitogen-activated protein kinase 13 isoform X1 [K04441; EC 2.7.11.24]
- MAPK11 (138173051): (RefSeq) mitogen-activated protein kinase 11 [K04441; EC 2.7.11.24]
- MAPK12 (138173052): (RefSeq) mitogen-activated protein kinase 12 isoform X1 [K04441; EC 2.7.11.24]
- RHOA (138167109): Ras homolog gene family, member A [K04513]
- 138169606: Ras homolog gene family, member A [K04513]
- IL1B (138160790): interleukin 1 beta [K04519]
- GNAI3 (138162902): guanine nucleotide-binding protein G(i) subunit alpha [K04630]
- GNAI2 (138167068): guanine nucleotide-binding protein G(i) subunit alpha [K04630]
- 138175881: guanine nucleotide-binding protein G(i) subunit alpha [K04630]
- 138176031: guanine nucleotide-binding protein G(i) subunit alpha [K04630]
- MYD88 (138158225): myeloid differentiation primary response protein MyD88 [K04729]
- IRAK1 (138177309): (RefSeq) interleukin-1 receptor-associated kinase 1 isoform X1 [K04730; EC 2.7.11.1]
- IRAK4 (138165861): (RefSeq) interleukin-1 receptor-associated kinase 4 [K04733; EC 2.7.11.1]
- RELA (138144857): transcription factor p65 [K04735]
- LY96 (138170655): lymphocyte antigen 96 [K05400]
- TIRAP (138154853): toll-interleukin 1 receptor (TIR) domain-containing adaptor protein [K05403]
- IL6 (138161797): interleukin 6 [K05405]
- IL12A (138157732): interleukin 12A [K05406]
- TICAM2 (138161078): TRIF-related adaptor molecule [K05409]
- IRF3 (138173331): interferon regulatory factor 3 [K05411]
- IL12B (138172713): interleukin 12B [K05425]
- IL23A (138154667): interleukin 23 subunit alpha [K05426]
- IL10 (138150950): interleukin 10 [K05443]
- ITGB1 (138159995): integrin beta 1 [K05719]
- CFL1 (138144865): cofilin [K05765]
- CFL2 (138156778): cofilin [K05765]
- TICAM1 (138160214): toll-like receptor adapter molecule 1 [K05842]
- 138158899: integrin alpha M [K06461]
- ITGB2 (138170803): integrin beta 2 [K06464]
- ITGA5 (138171677): integrin alpha 5 [K06484]
- NOD1 (138161733): nucleotide-binding oligomerization domain-containing protein 1 [K08727]
- IRF1 (138173776): interferon regulatory factor 1 [K09444]
- 138164129: interleukin 8 [K10030]
- IRF8 (138159345): interferon regulatory factor 8 [K10155]
- TLR4 (138150398): toll-like receptor 4 [K10160]
- 138158902: apoptosis-associated speck-like protein containing a CARD isoform X1 [K12799]
- 138158903: apoptosis-associated speck-like protein containing a CARD [K12799]
- 138172922: NACHT, LRR and PYD domains-containing protein 3 [K12800]
- NOS2 (138162102): nitric-oxide synthase, inducible [K13241; EC 1.14.13.39]
